Reactions with no subsystem in Pseudohongiella spirulinae KCTC 32221
Subsystem of EMBL GEMs Pseudohongiella spirulinae KCTC 32221, a genome-scale metabolic model of Pseudohongiella spirulinae KCTC 32221. It holds 17 reactions and 10 genes.

- H+ + Nicotinamide adenine dinucleotide - reduced + Ammonium + Pyruvate → L-Alanine + H2O + Nicotinamide adenine dinucleotide in the cytosol. L-alanine dehydrogenase (EC 1.4.1.1), encoded by WP_058021122.1.
- 0.000215957 10-Formyltetrahydrofolate + 0.497466 L-Alanine + 0.000215957 S-Adenosyl-L-methionine + 0.286451 L-Arginine + 0.233442 L-Asparagine + 0.233442 L-Aspartate + 52.4155 ATP + 0.00504062 Calcium + 0.00504062 Chloride + 0.000557809 Coenzyme A + 9.68419e-05 Co2+ + 0.129292 CTP + 0.000686609 Cu2+ + 0.0886878 L-Cysteine + 0.0253397 DATP + 0.0261638 DCTP + 0.0261638 DGTP + 0.0253397 DTTP + 0.000215957 Flavin adenine dinucleotide oxidized + 0.00650293 Fe2+ + 0.00756142 Fe3+ + 0.254849 L-Glutamine + 0.254849 L-Glutamate + 0.59329 Glycine + 0.208303 GTP + 47.0666 H2O + 0.0917461 L-Histidine + 0.281354 L-Isoleucine + 0.189029 Potassium + 0.436303 L-Leucine + 0.332324 L-Lysine + 0.148832 L-Methionine + 0.00840103 Magnesium + 0.000215957 5,10-Methylenetetrahydrofolate + 0.000669178 Mn2+ + 9.68419e-05 Menaquinol 8 + 0.00177318 Nicotinamide adenine dinucleotide + 0.000432883 Nicotinamide adenine dinucleotide phosphate + 0.179414 L-Phenylalanine + 0.214074 L-Proline + 0.000215957 Pyridoxal 5'-phosphate + 0.000215957 Riboflavin + 0.208977 L-Serine + 0.004201 Sulfate + 0.000215957 5,6,7,8-Tetrahydrofolate + 0.000215957 Thiamine diphosphate + 0.245675 L-Threonine + 0.0550478 L-Tryptophan + 0.133541 L-Tyrosine + 0.0968419 Undecaprenyl-diphospho-N-acetylmuramoyl-(N-acetylglucosamine)-L-ala-D-glu-meso-2,6-diaminopimeloyl-D-ala-D-ala + 0.139553 UTP + 0.409798 L-Valine + 0.000330231 Zinc → 52.2462 ADP + 52.2462 H+ + 52.242 Phosphate + 0.749462 Diphosphate in the cytosol. Biomass reaction, no gene assigned.
- Acetaldehyde + H+ + Nicotinamide adenine dinucleotide phosphate - reduced → Ethanol + Nicotinamide adenine dinucleotide phosphate in the cytosol. Alcohol dehydrogenase (ethanol, NADP) (EC 1.1.1.71), encoded by WP_082628187.1.
- 4-Carboxymuconolactone → CO2 + H+ + 5-Oxo-4,5-dihydrofuran-2-acetate in the cytosol. 4 carboxymuconolactone decarboxylase (EC 4.1.1.44), no gene assigned.
- L-Cysteine + H+ + Nicotinamide adenine dinucleotide phosphate - reduced → L-Alanine + Hydrogen sulfide + Nicotinamide adenine dinucleotide phosphate in the cytosol. Cysteine lyase (nadph), encoded by WP_058022263.1.
- O-Acetyl-L-serine + Thiosulfate → Acetate + S-Sulfo-L-cysteine in the cytosol. CYSS2 (EC 2.5.1.47), encoded by WP_058021701.1.
- (S)-3-Hydroxydodecanoyl-CoA ⇌ H2O + Trans Dodec 2 enoyl CoA in the cytosol. 3 hydroxyacyl CoA dehydratase  3 hydroxydodecanoyl CoA, no gene assigned.
- Glutaredoxin (oxidized) + 2 Reduced glutathione → Glutaredoxin (reduced) + Oxidized glutathione in the cytosol. Glutaredoxin reductase (EC 1.8.4.2), encoded by WP_058021513.1.
- (S)-2-Acetolactate + H+ + Nicotinamide adenine dinucleotide phosphate - reduced → (R)-2,3-Dihydroxy-3-methylbutanoate + Nicotinamide adenine dinucleotide phosphate in the cytosol. Acetohydroxy acid isomeroreductase (EC 1.1.1.86), encoded by WP_058022227.1.
- 3-Oxohexanoyl-CoA + Coenzyme A → Acetyl-CoA + Butanoyl-CoA in the cytosol. 3-ketoacyl-CoA thiolase (EC 2.3.1.9), encoded by WP_058021069.1 or WP_058021717.1 or WP_058022633.1.
- Acetoacetyl-CoA + Acetyl-CoA + H2O → Coenzyme A + H+ + Hydroxymethylglutaryl CoA in the cytosol. Hydroxymethylglutaryl CoA synthase (ir) (EC 2.3.3.10), no gene assigned.
- 3-Oxooctanoyl-CoA + Coenzyme A → Acetyl-CoA + Hexanoyl-CoA (n-C6:0CoA) in the cytosol. 3-ketoacyl-CoA thiolase (EC 2.3.1.9), encoded by WP_058021717.1 or WP_058022633.1.
- 3-Oxodecanoyl-CoA + Coenzyme A → Acetyl-CoA + Octanoyl-CoA (n-C8:0CoA) in the cytosol. 3-ketoacyl-CoA thiolase (EC 2.3.1.9), encoded by WP_058021717.1 or WP_058022633.1.
- 3-Oxododecanoyl-CoA + Coenzyme A → Acetyl-CoA + Decanoyl-CoA (n-C10:0CoA) in the cytosol. 3-ketoacyl-CoA thiolase (EC 2.3.1.9), encoded by WP_058021717.1 or WP_058022633.1.
- 3-Oxotetradecanoyl-CoA + Coenzyme A → Acetyl-CoA + Dodecanoyl-CoA (n-C12:0CoA) in the cytosol. 3-ketoacyl-CoA thiolase (EC 2.3.1.9), encoded by WP_058021717.1 or WP_058022633.1.
- 3-Oxohexadecanoyl-CoA + Coenzyme A → Acetyl-CoA + Tetradecanoyl-CoA (n-C14:0CoA) in the cytosol. 3-ketoacyl-CoA thiolase (EC 2.3.1.9), encoded by WP_058021717.1 or WP_058022633.1.
- 3-Phospho-D-glycerate ⇌ D-Glycerate 2-phosphate in the cytosol. Phosphoglycerate mutase (EC 5.4.2.12), encoded by WP_058022489.1.